Pathway: ABC transporters - Salinispora tropica
KEGG pathway stp02010
Organism: Salinispora tropica (Prokaryotes > Bacteria > Actinomycetota > Salinispora)
Derived from the reference map by orthology, which does not show that the pathway is active here.
Class: Environmental Information Processing > Membrane transport

The ATP-binding cassette (ABC) transporters form one of the largest known protein families, and are widespread in bacteria, archaea, and eukaryotes. They couple ATP hydrolysis to active transport of a wide variety of substrates such as ions, sugars, lipids, sterols, peptides, proteins, and drugs. The structure of a prokaryotic ABC transporter usually consists of three components; typically two integral membrane proteins each having six transmembrane segments, two peripheral proteins that bind and hydrolyze ATP, and a periplasmic (or lipoprotein) substrate-binding protein. Many of the genes for the three components form operons as in fact observed in many bacterial and archaeal genomes. On the other hand, in a typical eukaryotic ABC transporter, the membrane spanning protein and the ATP-binding protein are fused, forming a multi-domain protein with the membrane-spanning domain (MSD) and the nucleotide-binding domain (NBD).

## Interactions and regulation (reference wiring, genes placed by orthology)
- Key: -> activation, -| inhibition, => induced expression, =| repressed expression, --- binding, -+- dissociation, ..> indirect effect, -/- lost interaction, ... state change.
- Orthophosphate is linked to the complex of Strop_0289 [pstB] + Strop_0288 [pstA] + Strop_0287 [pstC] + Strop_0286 [pstS] (relation type not given)
- Teichoic acid is linked to the complex of Strop_1685 [tagH] + Strop_1686 [tagG] (relation type not given)
- Lipo-oligosaccharide is linked to the complex of Strop_3423 [nodI] + Strop_3421 [nodJ]/Strop_3422 [nodJ] (relation type not given)
- Molybdate is linked to the complex of Strop_2547 [modC] + Strop_2546 [modB] + Strop_2545 [modA] (relation type not given)
- L-Glutamate is linked to the complex of Strop_1431 [gluA] + Strop_1428 [gluD] + Strop_1429 [gluC] + Strop_1430 [gluB] (relation type not given)
- 2-Aminoethylphosphonate is linked to the complex of Strop_2003 [phnV] + Strop_2005 [phnT] + Strop_2006 [phnS] + Strop_2004 [phnU] (relation type not given)
- Maltose/Maltodextrin is linked to Strop_0435 [msmX]/Strop_2402 [msmX]/Strop_4220 [msmX] (relation type not given)
- Betaine/Choline/L-Proline is linked to the complex of Strop_1641 [proV] + Strop_1642 [proW] + Strop_1643 [proX] (relation type not given)
- Betaine/Choline/L-Proline is linked to the complex of Strop_1635 [opuA]/Strop_4291 [opuA] + Strop_1634 [opuBD] group (Strop_1634 [opuBD], Strop_1636 [opuBD], Strop_4289 [opuBD], Strop_4290 [opuBD]) + Strop_1633 [opuC]/Strop_4288 [opuC] (relation type not given)
- Galactose oligosaccharide/Cyclomaltodextrin/Maltodextrin is linked to the complex of Strop_0435 [msmX]/Strop_2402 [msmX]/Strop_4220 [msmX] + Strop_0805 [ganQ] + Strop_0804 [ganP] + Strop_0803 [cycB] (relation type not given)
- L-Valine/L-Leucine/L-Isoleucine is linked to the complex of Strop_0763 [livG]/Strop_1802 [livF]/Strop_3146 [livF] + Strop_0763 [livG]/Strop_1801 [livG]/Strop_3147 [livG] + Strop_1805 [livM]/Strop_3148 [livM] + Strop_0761 [livH]/Strop_1804 [livH]/Strop_3149 [livH] + Strop_0165 [livK] group (Strop_0165 [livK], Strop_0759 [livK], Strop_1803 [livK], Strop_3150 [livK], Strop_3876 [livK], Strop_4528 [livK]) (relation type not given)
- Melibiose/Raffinose/Isomaltotriose is linked to Strop_0435 [msmX]/Strop_2402 [msmX]/Strop_4220 [msmX] (relation type not given)
- Mannitol/D-Sorbitol is linked to Strop_0435 [msmX]/Strop_2402 [msmX]/Strop_4220 [msmX] (relation type not given)
- Sucrose/Maltose/alpha,alpha-Trehalose is linked to the complex of Strop_3587 [aglE] + Strop_0435 [msmX]/Strop_2402 [msmX]/Strop_4220 [msmX] + Strop_3589 [aglG] + Strop_3588 [aglF] (relation type not given)
- Oligopeptide is linked to the complex of Strop_3800 [oppF]/Strop_3819 [oppF] + Strop_3799 [oppD]/Strop_3820 [oppD] + Strop_3798 [oppC]/Strop_3821 [oppC] + Strop_3797 [oppB]/Strop_3822 [oppB] + Strop_2461 [oppA] group (Strop_2461 [oppA], Strop_2462 [oppA], Strop_3796 [oppA], Strop_3823 [oppA]) (relation type not given)
- N-Acetyl-D-glucosamine is linked to the complex of Strop_2981 [ngcG] + Strop_2982 [ngcF] + Strop_2983 [ngcE] (relation type not given)
- Cellobiose is linked to the complex of Strop_0435 [msmX]/Strop_2402 [msmX]/Strop_4220 [msmX] + Strop_1559 [cebG] + Strop_1558 [cebF] + Strop_1557 [cebE] (relation type not given)
- Chitobiose is linked to the complex of Strop_1189 [chiG] + Strop_1188 [chiF] + Strop_1187 [chiE] (relation type not given)
- alpha-1,5-L-Arabinobiose/alpha-1,5-L-Arabinotriose/alpha-1,5-L-Arabinotetraose is linked to Strop_0435 [msmX]/Strop_2402 [msmX]/Strop_4220 [msmX] (relation type not given)
- Chitobiose is linked to Strop_0435 [msmX]/Strop_2402 [msmX]/Strop_4220 [msmX] (relation type not given)
- Coelichelin/Fe-enterobactin is linked to the complex of Strop_1631 [fepB]/Strop_2552 [desE] + Strop_1630 [fepD]/Strop_2553 [fepD] + Strop_1628 [fepC]/Strop_2555 [fepC] + Strop_1629 [fepG]/Strop_2554 [fepG] (relation type not given)
- D-Glucose/D-Mannose is linked to the complex of Strop_0435 [msmX]/Strop_2402 [msmX]/Strop_4220 [msmX] + Strop_3262 [gtsC] + Strop_3263 [gtsB] + Strop_3264 [gtsA] (relation type not given)
- Adenosine/Inosine/Uridine is linked to the complex of Strop_0807 [bmpA] + Strop_0810 [nupC] + Strop_0808 [nupA] + Strop_0809 [nupB] (relation type not given)
- Zinc cation is linked to the complex of Strop_3438 [znuC] + Strop_3439 [znuB] + Strop_3437 [znuA] (relation type not given)
- D-Xylose is linked to the complex of Strop_3847 [xylG] + Strop_3848 [xylH] + Strop_3846 [xylF] (relation type not given)
- Cobalt ion is linked to the complex of Strop_1118 [cbiQ]/Strop_2593 [cbiQ] + Strop_1116 [cbiM]/Strop_2595 [cbiM] + Strop_1119 [cbiO]/Strop_2592 [cbiO] + Strop_1117 [cbiN]/Strop_2594 [cbiN] (relation type not given)
- Nickel is linked to the complex of Strop_1118 [cbiQ]/Strop_2593 [cbiQ] + Strop_1116 [cbiM]/Strop_2595 [cbiM] + Strop_1119 [cbiO]/Strop_2592 [cbiO] (relation type not given)
- Biotin is linked to Strop_4207 [bioY] (relation type not given)
- Biotin is linked to the complex of Strop_3444 [ecfT]/Strop_4171 [ecfT]/Strop_4399 [ecfT] + Strop_4207 [bioY] (relation type not given)
- sn-Glycerol 3-phosphate is linked to Strop_2722 [ugpB] (relation type not given)

## Genes
- Strop_0763: ABC transporter related [K01995, K01996]
- Strop_1801: ABC transporter related [K01995]
- Strop_3147: ABC transporter related [K01995]
- Strop_1802: ABC transporter related [K01996]
- Strop_3146: ABC transporter related [K01996]
- Strop_0761: inner-membrane translocator [K01997]
- Strop_1804: inner-membrane translocator [K01997]
- Strop_3149: inner-membrane translocator [K01997]
- Strop_1805: inner-membrane translocator [K01998]
- Strop_3148: inner-membrane translocator [K01998]
- Strop_0165: ABC-type branched-chain amino acid transport systems periplasmic component-like protein [K01999]
- Strop_0759: Extracellular ligand-binding receptor [K01999]
- Strop_1803: hypothetical protein [K01999]
- Strop_3150: Extracellular ligand-binding receptor [K01999]
- Strop_3876: Extracellular ligand-binding receptor [K01999]
- Strop_4528: Extracellular ligand-binding receptor [K01999]
- Strop_1641: glycine betaine/L-proline ABC transporter, ATPase subunit [K02000; EC 7.6.2.9]
- Strop_1642: binding-protein-dependent transport systems inner membrane component [K02001]
- Strop_1643: Substrate-binding region of ABC-type glycine betaine transport system [K02002]
- Strop_1119: cobalt ABC transporter, ATPase subunit [K02006]
- Strop_2592: cobalt ABC transporter, ATPase subunit [K02006]
- Strop_1116: cobalamin (vitamin B12) biosynthesis CbiM protein [K02007]
- Strop_2595: cobalamin biosynthesis protein CbiM [K02007]
- Strop_1118: cobalt ABC transporter, inner membrane subunit CbiQ [K02008]
- Strop_2593: cobalt ABC transporter, inner membrane subunit CbiQ [K02008]
- Strop_1117: hypothetical protein [K02009]
- Strop_2594: Cobalt transport protein CbiN [K02009]
- Strop_2547: ABC transporter related [K02017; EC 7.3.2.5]
- Strop_2546: molybdate ABC transporter, inner membrane subunit [K02018]
- Strop_2545: molybdenum ABC transporter, periplasmic molybdate-binding protein [K02020]
- Strop_0289: phosphate ABC transporter, ATPase subunit [K02036; EC 7.3.2.1]
- Strop_0287: phosphate ABC transporter, inner membrane subunit PstC [K02037]
- Strop_0288: phosphate ABC transporter, inner membrane subunit PstA [K02038]
- Strop_0286: phosphate binding protein [K02040]
- Strop_4207: BioY protein [K03523]
- Strop_2722: hypothetical protein [K05813]
- Strop_1633: Substrate-binding region of ABC-type glycine betaine transport system [K05845]
- Strop_4288: Substrate-binding region of ABC-type glycine betaine transport system [K05845]
- Strop_1634: binding-protein-dependent transport systems inner membrane component [K05846]
- Strop_1636: binding-protein-dependent transport systems inner membrane component [K05846]
- Strop_4289: binding-protein-dependent transport systems inner membrane component [K05846]
- Strop_4290: binding-protein-dependent transport systems inner membrane component [K05846]
- Strop_1635: glycine betaine/L-proline ABC transporter, ATPase subunit [K05847; EC 7.6.2.9]
- Strop_4291: glycine betaine/L-proline ABC transporter, ATPase subunit [K05847; EC 7.6.2.9]
- Strop_0807: basic membrane lipoprotein [K07335]
- Strop_1686: ABC-2 type transporter [K09692]
- Strop_1685: ABC transporter related [K09693; EC 7.5.2.4]
- Strop_3421: ABC-2 type transporter [K09694]
- Strop_3422: ABC-2 type transporter [K09694]
- Strop_3423: ABC transporter related [K09695]
- Strop_0983: cell division protein FtsX [K09811]
- Strop_0982: cell division ATP-binding protein FtsE [K09812]
- Strop_3437: periplasmic solute binding protein [K09815]
- Strop_3439: ABC-3 protein [K09816]
- Strop_3438: ABC transporter related [K09817; EC 7.2.2.20]
- Strop_1430: extracellular solute-binding protein, family 3 [K10005]
- Strop_1429: polar amino acid ABC transporter, inner membrane subunit [K10006]
- Strop_1428: polar amino acid ABC transporter, inner membrane subunit [K10007]
- Strop_1431: ABC transporter related [K10008; EC 7.4.2.1]
- Strop_0435: ABC transporter related [K10112; EC 7.5.2.-]
- Strop_2402: ABC transporter related [K10112; EC 7.5.2.-]
- Strop_4220: ABC transporter related [K10112; EC 7.5.2.-]
- Strop_2983: extracellular solute-binding protein, family 1 [K10200]
- Strop_2982: binding-protein-dependent transport systems inner membrane component [K10201]
- Strop_2981: binding-protein-dependent transport systems inner membrane component [K10202]
- Strop_3587: extracellular solute-binding protein, family 1 [K10232]
- Strop_3588: binding-protein-dependent transport systems inner membrane component [K10233]
- Strop_3589: binding-protein-dependent transport systems inner membrane component [K10234]
- Strop_1557: extracellular solute-binding protein, family 1 [K10240]
- Strop_1558: binding-protein-dependent transport systems inner membrane component [K10241]
- Strop_1559: binding-protein-dependent transport systems inner membrane component [K10242]
- Strop_3846: hypothetical protein [K10543]
- Strop_3848: inner-membrane translocator [K10544]
- Strop_3847: ABC transporter related [K10545; EC 7.5.2.10]
- Strop_3800: oligopeptide/dipeptide ABC transporter, ATPase subunit [K10823]
- Strop_3819: oligopeptide/dipeptide ABC transporter, ATPase subunit [K10823]
- Strop_2006: extracellular solute-binding protein, family 1 [K11081]
- Strop_2003: binding-protein-dependent transport systems inner membrane component [K11082]
- Strop_2004: binding-protein-dependent transport systems inner membrane component [K11083]
- Strop_2005: ABC transporter related [K11084]
- Strop_2842: ABC transporter related [K14698; EC 7.-.-.-]
- Strop_4445: ABC transporter related [K14698; EC 7.-.-.-]
- Strop_2841: ABC transporter related [K14699; EC 7.-.-.-]
- Strop_4444: ABC transporter related [K14699; EC 7.-.-.-]
- Strop_2461: 4-phytase [K15580]
- Strop_2462: 4-phytase [K15580]
- Strop_3796: 4-phytase [K15580]
- Strop_3823: 4-phytase [K15580]
- Strop_3797: binding-protein-dependent transport systems inner membrane component [K15581]
- Strop_3822: binding-protein-dependent transport systems inner membrane component [K15581]
- Strop_3798: binding-protein-dependent transport systems inner membrane component [K15582]
- Strop_3821: binding-protein-dependent transport systems inner membrane component [K15582]
- Strop_3799: oligopeptide/dipeptide ABC transporter, ATPase subunit [K15583]
- Strop_3820: oligopeptide/dipeptide ABC transporter, ATPase subunit [K15583]
- Strop_0803: extracellular solute-binding protein, family 1 [K15770]
- Strop_0804: binding-protein-dependent transport systems inner membrane component [K15771]
- Strop_0805: binding-protein-dependent transport systems inner membrane component [K15772]
- Strop_0822: ABC transporter, transmembrane region, type 1 [K16012]
- Strop_0823: ABC transporter, transmembrane region, type 1 [K16013]
- Strop_3444: cobalt transport protein [K16785]
- Strop_4171: cobalt transport protein [K16785]
- Strop_4399: cobalt transport protein [K16785]
- Strop_1187: extracellular solute-binding protein, family 1 [K17244]
- Strop_1188: binding-protein-dependent transport systems inner membrane component [K17245]
- Strop_1189: binding-protein-dependent transport systems inner membrane component [K17246]
- Strop_3264: extracellular solute-binding protein, family 1 [K17315]
- Strop_3263: binding-protein-dependent transport systems inner membrane component [K17316]
- Strop_3262: binding-protein-dependent transport systems inner membrane component [K17317]
- Strop_0750: ABC transporter related [K18230]
- Strop_0843: ABC transporter related [K18887]
- Strop_0842: ABC transporter, transmembrane region [K18888]
- Strop_1524: ABC transporter related [K18893]
- Strop_1631: periplasmic binding protein [K23185]
- Strop_1630: transport system permease protein [K23186]
- Strop_2553: transport system permease protein [K23186]
- Strop_1629: transport system permease protein [K23187]
- Strop_2554: transport system permease protein [K23187]
- Strop_1628: ABC transporter related [K23188; EC 7.2.2.17, 7.2.2.-]
- Strop_2555: ABC transporter related [K23188; EC 7.2.2.17, 7.2.2.-]
- Strop_0809: inner-membrane translocator [K23535]
- Strop_0810: inner-membrane translocator [K23536]
- Strop_0808: ABC transporter related [K23537]
- Strop_2552: periplasmic binding protein [K25287]
